TCA cycle in Azospirillum thiophilum BV S
Subsystem of EMBL GEMs Azospirillum thiophilum BV S, a genome-scale metabolic model of Azospirillum thiophilum BV S. It holds 3 reactions and 4 genes.
The model file names no subsystems; reactions are grouped by the subsystem or pathway that their identifiers have in BiGG, VMH, KEGG or MetaCyc, so a group may be only a fragment of its pathway.

1. Pyruvate carboxylase (PC), EC 6.4.1.1
   ATP + Bicarbonate + Pyruvate => ADP + H+ + Oxaloacetate + Phosphate  (cytosol)
   Genes: WP_045583807.1 or WP_045584324.1

2. Pyruvate dehydrogenase (dihydrolipoamide dehydrogenase) reversible (PDHcr), EC 1.8.1.4
   Nicotinamide adenine dinucleotide + Dihydrolipoamide => H+ + Nicotinamide adenine dinucleotide - reduced + Lipoamide  (cytosol)
   Genes: WP_045581037.1

3. Oxoglutarate dehydrogenase (lipoamide) (AKGDa), EC 1.2.4.2
   2-Oxoglutarate + H+ + Lipoamide <=> CO2 + S Succinyldihydrolipoamide  (cytosol)
   Genes: WP_045581681.1

Genes: WP_045581681.1, WP_045583807.1, WP_045584324.1, WP_045581037.1